MapMan bin: Solute transport > carrier-mediated transport > APC superfamily > AAAP family > proline transporter (ProT)
Species: Chenopodium quinoa
Database: MapMan bin assignment (PLAZA 5.0)
Identifier: 24.2.3.4.3
Parent bin: Solute transport > carrier-mediated transport > APC superfamily > AAAP family

Genes assigned to this bin (5):
- LOC110687855 (proline transporter 2-like)
- AUR62022094
- LOC110699214 (proline transporter 1-like)
- AUR62001226
- AUR62012183
